Reactions with no subsystem in Hymenobacter terrenus MIMtkLc17
Subsystem of EMBL GEMs Hymenobacter terrenus MIMtkLc17, a genome-scale metabolic model of Hymenobacter terrenus MIMtkLc17. It holds 14 reactions and 10 genes.

- L-Glutamate + Mercaptopyruvate -> 2-Oxoglutarate + L-Cysteine in the cytosol. Cysteine transaminase irreversible (EC 2.6.1.3), no gene assigned.
- 2 Reduced glutathione + S-Sulfo-L-cysteine <-> L-Cysteine + Oxidized glutathione + H+ + Sulfite in the cytosol. SCYSSL, no gene assigned.
- L-Cysteine + O-Succinyl-L-homoserine -> H+ + Succinate + L Cystathionine in the cytosol. O succinylhomoserine lyase  L cysteine, no gene assigned.
- H2O + L Cystathionine -> 2-Oxobutanoate + L-Cysteine + Ammonium in the cytosol. Cystathionine g lyase, encoded by WP_046244628.1.
- 0.000215957 10-Formyltetrahydrofolate + 0.497466 L-Alanine + 0.000215957 S-Adenosyl-L-methionine + 0.286451 L-Arginine + 0.233442 L-Asparagine + 0.233442 L-Aspartate + 52.4155 ATP + 0.00504062 Calcium + 0.00504062 Chloride + 0.000557809 CoA + 9.68419e-05 Co2+ + 0.129292 CTP + 0.000686609 Cu2+ + 0.0886878 L-Cysteine + 0.0253397 DATP + 0.0261638 DCTP + 0.0261638 DGTP + 0.0253397 DTTP + 0.000215957 FAD + 0.00650293 Fe2+ + 0.00756142 Fe3+ + 0.254849 L-Glutamine + 0.254849 L-Glutamate + 0.59329 Glycine + 0.208303 GTP + 47.0666 H2O + 0.0917461 L-Histidine + 0.281354 L-Isoleucine + 0.189029 Potassium + 0.436303 L-Leucine + 0.332324 L-Lysine + 0.148832 L-Methionine + 0.00840103 Magnesium + 0.000215957 5,10-Methylenetetrahydrofolate + 0.000669178 Mn2+ + 9.68419e-05 Menaquinol 8 + 0.00177318 NAD+ + 0.000432883 NADP+ + 0.179414 L-Phenylalanine + 0.214074 L-Proline + 0.000215957 Pyridoxal 5'-phosphate + 0.000215957 Riboflavin + 0.208977 L-Serine + 0.004201 Sulfate + 0.000215957 5,6,7,8-Tetrahydrofolate + 0.000215957 Thiamine diphosphate + 0.245675 L-Threonine + 0.0550478 L-Tryptophan + 0.133541 L-Tyrosine + 0.0968419 Undecaprenyl-diphospho-N-acetylmuramoyl-(N-acetylglucosamine)-L-ala-D-glu-meso-2,6-diaminopimeloyl-D-ala-D-ala + 0.139553 UTP + 0.409798 L-Valine + 0.000330231 Zinc -> 52.2462 ADP + 52.2462 H+ + 52.242 Phosphate + 0.749462 Diphosphate in the cytosol. Biomass reaction, no gene assigned.
- (S)-3-Hydroxydodecanoyl-CoA <-> H2O + Trans Dodec 2 enoyl CoA in the cytosol. 3 hydroxyacyl CoA dehydratase  3 hydroxydodecanoyl CoA, no gene assigned.
- Oxidized glutathione + 2 H2O <-> 2 Reduced glutathione + Hydrogen peroxide in the extracellular space. Glutathione peroxidase, encoded by WP_046246210.1.
- Acetoacetyl-CoA + H+ + NADH <-> NAD+ + S 3 Hydroxybutyryl CoA in the cytosol. 3 hydroxyacyl CoA dehydrogenase  acetoacetyl CoA, encoded by WP_046242415.1 or WP_046244848.1.
- S 3 Hydroxybutyryl CoA <-> Crotonoyl-CoA + H2O in the cytosol. 3 hydroxyacyl CoA dehydratase  3 hydroxybutanoyl CoA, no gene assigned.
- 5-Formamido-1-(5-phospho-D-ribosyl)imidazole-4-carboxamide -> H2O + IMP in the cytosol. IMP cyclohydrolase (EC 3.5.4.10), encoded by WP_046244200.1.
- CoA + NAD+ + 2R 2 Methyl 3 oxopropanoate -> CO2 + NADH + Propanoyl-CoA in the cytosol. Methylmalonate semialdehyde dehydrogenase, encoded by WP_046243140.1.
- 3-Phospho-D-glyceroyl phosphate + ADP <-> 3-Phospho-D-glycerate + ATP in the cytosol. Phosphoglycerate kinase, encoded by WP_046245036.1.
- 3-Phospho-D-glycerate <-> D-Glycerate 2-phosphate in the cytosol. Phosphoglycerate mutase (EC 5.4.2.12), encoded by WP_046243944.1 or WP_046246279.1.
- D-Fructose -> D-Glucose in the cytosol. Xylose isomerase (EC 5.3.1.5), encoded by WP_046244764.1.

Genes: WP_046244628.1, WP_046246210.1, WP_046242415.1, WP_046244848.1, WP_046244200.1, WP_046243140.1, WP_046245036.1, WP_046243944.1, WP_046246279.1, WP_046244764.1